A KEGG organism pathway
Organism: Mycolicibacterium pallens (Prokaryotes > Bacteria > Actinomycetota > Mycolicibacterium)
Projected from a reference pathway through KEGG orthologs, so not all of it need apply to this organism.

[Reactions]
Dolichyl phosphate D-mannose + [Protein]-L-serine => (Man)1 (Ser/Thr)1. Dolichyl phosphate D-mannose + [Protein]-L-serine <=> Dolichyl phosphate + G13027 (R07620, EC 2.4.1.109). Catalysed by dolichyl-phosphate-mannose-protein mannosyltransferase: K0O64_23285.

Name of this pathway: Mannose type O-glycan biosynthesis - Mycolicibacterium pallens
KEGG pathway mpae00515
Class: Metabolism > Glycan biosynthesis and metabolism
